Organism: Aeromicrobium terrae. Proteins placed by automatic annotation (unreviewed entries).

Sub-pathway: N-formimidoyl-L-glutamate from L-histidine
Step 1 of 3: histidine ammonia-lyase (EC 4.3.1.3). Genes: hutH (FHP06_12775, A0A5C8NFR4)
  L-histidine = trans-urocanate + NH4(+) [RHEA:21232]
Step 2 of 3: urocanate hydratase (EC 4.2.1.49). Genes: hutU (FHP06_12770, A0A5C8NH29)
  4-imidazolone-5-propanoate = trans-urocanate + H2O [RHEA:13101]
Step 3 of 3: imidazolonepropionase (EC 3.5.2.7). Genes: hutI (FHP06_12755, A0A5C8NFA6)
  4-imidazolone-5-propanoate + H2O = N-formimidoyl-L-glutamate [RHEA:23660]

Pathway: L-histidine degradation into L-glutamate (amino-acid degradation) in Aeromicrobium terrae.
